# Carbohydrate metabolism > oligosaccharide metabolism > galactinol synthase

Organism: Cucumis sativus
Source: MapMan bin assignment (MapMan store resource 536)

Genes assigned to this bin (4):
- csav3_1g015730
- csav3_3g031720
- csav3_5g031520
- csav3_6g000050

Identifier: 3.4.1
Parent bin: Carbohydrate metabolism > oligosaccharide metabolism
